Organism: Cyanidioschyzon merolae
Source: MapMan bin assignment (Mercator4 X4, Ensembl Plants 39)

Genes assigned to this bin (1):
- rpoB (RNA polymerase beta chain)

MapMan bin: RNA biosynthesis > organelle machineries > RNA polymerase activities > plastid-encoded RNA polymerase (PEP) complex > core components > RpoB core component
Identifier: 15.9.1.2.1.2
Parent bin: RNA biosynthesis > organelle machineries > RNA polymerase activities > plastid-encoded RNA polymerase (PEP) complex > core components
